Organism: Thiemannella venezuelensis. Proteins placed by automatic annotation (unreviewed entries).

Sub-pathway: cob(II)yrinate a,c-diamide from precorrin-2 (aerobic route)
Step 9 of 10: hydrogenobyrinic acid a,c-diamide synthase (glutamine-hydrolyzing) (EC 6.3.5.9). Genes: cobB (FHS22_002532, A0A841D2P7)
  hydrogenobyrinate + 2 L-glutamine + 2 ATP + 2 H2O = hydrogenobyrinate a,c-diamide + 2 L-glutamate + 2 ADP + 2 phosphate + 2 H(+) [RHEA:12544]

Sub-pathway: cob(II)yrinate a,c-diamide from sirohydrochlorin (anaerobic route)
Step 6 of 10: cobalt-precorrin-5B (C(1))-methyltransferase (EC 2.1.1.195). Genes: cbiD (FHS22_005356, A0A841DD87)
  Co-precorrin-5B + S-adenosyl-L-methionine = Co-precorrin-6A + S-adenosyl-L-homocysteine [RHEA:26285]

Sub-pathway: adenosylcobalamin from cob(II)yrinate a,c-diamide
Step 2 of 7: corrinoid adenosyltransferase (EC 2.5.1.17). Genes: FHS22_004748 (A0A841DAY5)
  2 cob(II)yrinate a,c diamide + reduced [electron-transfer flavoprotein] + 2 ATP = 2 adenosylcob(III)yrinate a,c-diamide + 2 triphosphate + oxidized [electron-transfer flavoprotein] + 3 H(+) [RHEA:11528]
  2 cob(II)alamin + reduced [electron-transfer flavoprotein] + 2 ATP = 2 adenosylcob(III)alamin + 2 triphosphate + oxidized [electron-transfer flavoprotein] + 3 H(+) [RHEA:28671]
Step 5 of 7: adenosylcobinamide-phosphate guanylyltransferase (EC 2.7.7.62); adenosylcobinamide kinase (EC 2.7.1.156). Genes: FHS22_000994 (A0A841D0D1)
  adenosylcob(III)inamide phosphate + GTP + H(+) = adenosylcob(III)inamide-GDP + diphosphate [RHEA:22712]
  adenosylcob(III)inamide + GTP = adenosylcob(III)inamide phosphate + GDP + H(+) [RHEA:15765]
  adenosylcob(III)inamide + ATP = adenosylcob(III)inamide phosphate + ADP + H(+) [RHEA:15769]
Step 7 of 7: adenosylcobinamide-GDP ribazoletransferase (EC 2.7.8.26). Genes: cobS (FHS22_000993, A0A841D2K1)
  alpha-ribazole 5'-phosphate + adenosylcob(III)inamide-GDP = adenosylcob(III)alamin 5'-phosphate + GMP + H(+) [RHEA:23560]
  alpha-ribazole + adenosylcob(III)inamide-GDP = adenosylcob(III)alamin + GMP + H(+) [RHEA:16049]

Not placed at a step:
Other members. Genes: cobD (FHS22_001813, A0A841CVY7), cobQ (FHS22_001814, A0A841D0N1), FHS22_001845 (A0A841D252), FHS22_005342 (A0A841D744), FHS22_005341 (A0A841D7Y1), FHS22_005358 (A0A841DBD6), FHS22_005359 (A0A841DCP9), FHS22_005357 (A0A841DFQ1)

Pathway: adenosylcobalamin biosynthesis (cofactor biosynthesis) in Thiemannella venezuelensis.
